# Steroid degradation - Lachnoclostridium sp. YL32
KEGG pathway lacy00984
Organism: Lachnoclostridium sp. YL32 (Prokaryotes > Bacteria > Clostridia > Lachnoclostridium)
Projected from a reference pathway through KEGG orthologs, so not all of it need apply to this organism.
Class: Metabolism > Xenobiotics biodegradation and metabolism

Reactions
  4-Hydroxy-2-oxohexanoic acid => Pyruvate + Propanal. Propanal + Pyruvate <=> 4-Hydroxy-2-oxohexanoic acid (R05298, EC 4.1.3.43). Catalysed by 4-hydroxy-2-oxovalerate/4-hydroxy-2-oxohexanoate aldolase: A4V08_07730.
  Propanal <=> Propanoyl-CoA. Propanal + NAD+ + CoA <=> Propanoyl-CoA + NADH + H+ (R09097, EC 1.2.1.87). Catalysed by acetaldehyde/propanal dehydrogenase: A4V08_07735.
